Tyrosine metabolism - Slackia heliotrinireducens
KEGG pathway shi00350
Organism: Slackia heliotrinireducens (Prokaryotes > Bacteria > Actinomycetota > Slackia)
Genes are placed on KEGG's reference pathway by orthology. The organism may not use every step.
Class: Metabolism > Amino acid metabolism

[Reactions]
- L-Tyrosine <=> 3-(4-Hydroxyphenyl)pyruvate. L-Tyrosine + 2-Oxoglutarate <=> 3-(4-Hydroxyphenyl)pyruvate + L-Glutamate (R00734, EC 2.6.1.1, 2.6.1.9). Catalysed by histidinol-phosphate aminotransferase: Shel_05350, Shel_15270; aspartate aminotransferase: Shel_01850, Shel_27170.
- 3,4-Dihydroxyphenylethyleneglycol <=> 3,4-Dihydroxymandelaldehyde. 3,4-Dihydroxyphenylethyleneglycol + NAD+ <=> 3,4-Dihydroxymandelaldehyde + NADH + H+ (R04880, EC 1.1.1.1). Catalysed by alcohol dehydrogenase, propanol-preferring: Shel_00970.
